Organism: Pisum sativum
Source: MapMan bin assignment (PLAZA 5.0)

Voltage-gated anion channel (8):
Psat0s410g0200 Psat1g077520 Psat2g171360 Psat3g195320 Psat4g011720 Psat4g053560 Psat4g132360 Psat6g016200

Outer membrane porin (1):
Psat5g008840

Outer membrane porin (1):
Psat4g103040

Outer membrane porin (1):
Psat6g006400

Outer membrane porin (1):
Psat4g001240

Outer membrane porin (3):
Psat6g129520, Psat2g173760, Psat4g106560

MapMan bin: Solute transport > porins
Identifier: 24.4
Parent bin: Solute transport
Child terms with annotated genes: Solute transport > porins > voltage-gated anion channel (VDAC) (8); Solute transport > porins > outer membrane porin (OEP21) (1); Solute transport > porins > outer membrane porin (OEP23) (1); Solute transport > porins > outer membrane porin (OEP24) (1); Solute transport > porins > outer membrane porin (OEP37) (1); Solute transport > porins > outer membrane porin (OEP40) (3)
